Organism: Schrenkiella parvula
Source: MapMan bin assignment (PLAZA 5.0)

Genes assigned to this bin (1):
- Sp6g27000

MapMan bin: Secondary metabolism > terpenoids > carotenoid biosynthesis > carotenes > phytoene synthase (PSY)
Identifier: 9.1.6.1.1
Parent bin: Secondary metabolism > terpenoids > carotenoid biosynthesis > carotenes
